Organism: Ruegeria meonggei. Proteins placed by automatic annotation (unreviewed entries).

Member: UDP-glucose 4-epimerase (EC 5.1.3.2). Genes: galE (RUM8411_01977, A0A1X6Z885)
  UDP-alpha-D-glucose = UDP-alpha-D-galactose [RHEA:22168]

Pathway: galactose metabolism (carbohydrate metabolism) in Ruegeria meonggei.
